A KEGG organism pathway
Organism: Rhodoferax aquaticus (Prokaryotes > Bacteria > Betaproteobacteria > Rhodoferax)
Projected from a reference pathway through KEGG orthologs, so not all of it need apply to this organism.

Reaction sequence 1 (genes listed for only part of it):
Step 1: Triacylglycerol => 1,2-Diacyl-sn-glycerol. Triacylglycerol + H2O <=> 1,2-Diacyl-sn-glycerol + Fatty acid (R02250, EC 3.1.1.3). Catalysed by triacylglycerol lipase: EXZ61_01600; TAG lipase / steryl ester hydrolase / phospholipase A2 / LPA acyltransferase: EXZ61_18690.
Step 2: 1,2-Diacyl-sn-glycerol => 1-Acylglycerol. 1,2-Diacyl-sn-glycerol + H2O <=> 1-Acylglycerol + Fatty acid (R02687, EC 3.1.1.3). Catalysed by triacylglycerol lipase: EXZ61_01600; TAG lipase / steryl ester hydrolase / phospholipase A2 / LPA acyltransferase: EXZ61_18690.
Step 3: 1-Acylglycerol => Glycerol. Reaction R01351. No gene is listed for this step.

Further reactions:
1-Acyl-sn-glycerol 3-phosphate => Phosphatidate. Phosphatidate + CoA <=> 1-Acyl-sn-glycerol 3-phosphate + Acyl-CoA (R02241, EC 2.3.1.51). Catalysed by 1-acyl-sn-glycerol-3-phosphate acyltransferase: EXZ61_16790, EXZ61_18705; TAG lipase / steryl ester hydrolase / phospholipase A2 / LPA acyltransferase: EXZ61_18690.
1,2-Diacyl-sn-glycerol => Triacylglycerol. Triacylglycerol + CoA <=> 1,2-Diacyl-sn-glycerol + Acyl-CoA (R02251, EC 2.3.1.20). Catalysed by wax synthase / diacylglycerol O-acyltransferase: EXZ61_04055, EXZ61_11300, EXZ61_20800.
D-Glucose 1-phosphate => UDP-glucose. UTP + D-Glucose 1-phosphate <=> Diphosphate + UDP-glucose (R00289, EC 2.7.7.9). Catalysed by UTP---glucose-1-phosphate uridylyltransferase: EXZ61_10545.
Glycerol => sn-Glycerol 3-phosphate. ATP + Glycerol <=> ADP + sn-Glycerol 3-phosphate (R00847, EC 2.7.1.30). Catalysed by glycerol kinase: glpK (EXZ61_20255).
Acyl phosphate + sn-Glycerol 3-phosphate => 1-Acyl-sn-glycerol 3-phosphate. Acyl phosphate + sn-Glycerol 3-phosphate <=> 1-Acyl-sn-glycerol 3-phosphate + Orthophosphate (R12241, EC 2.3.1.275). Catalysed by acyl phosphate:glycerol-3-phosphate acyltransferase: plsY (EXZ61_06600).
1,2-Diacyl-sn-glycerol => Phosphatidate. ATP + 1,2-Diacyl-sn-glycerol <=> ADP + Phosphatidate (R02240, EC 2.7.1.107). Catalysed by diacylglycerol kinase (ATP): EXZ61_12115.
Digalactosyl-diacylglycerol => 1,2-Diacyl-3-beta-D-galactosyl-sn-glycerol. Digalactosyl-diacylglycerol + H2O <=> 1,2-Diacyl-3-beta-D-galactosyl-sn-glycerol + D-Galactose (R04470, EC 3.2.1.22). Catalysed by alpha-galactosidase: EXZ61_19570.
1,2-Diacyl-sn-glycerol => 1,2-Diacyl-3-alpha-D-glucosyl-sn-glycerol. UDP-glucose + 1,2-Diacyl-sn-glycerol <=> UDP + 1,2-Diacyl-3-alpha-D-glucosyl-sn-glycerol (R10850, EC 2.4.1.337). Catalysed by 1,2-diacylglycerol 3-alpha-glucosyltransferase/glucuronosyltransferase: EXZ61_09255.
D-Glyceraldehyde <=> D-Glycerate. D-Glyceraldehyde + NAD+ + H2O <=> D-Glycerate + NADH + H+ (R01752, EC 1.2.1.3). Catalysed by aldehyde dehydrogenase (NAD+): EXZ61_21485.
D-Glycerate => 2-Phospho-D-glycerate. D-Glycerate + ATP <=> 2-Phospho-D-glycerate + ADP (R08572, EC 2.7.1.165). Catalysed by glycerate 2-kinase: EXZ61_06375.
Acyl-[acyl-carrier protein] => Acyl phosphate. Acyl-[acyl-carrier protein] + Orthophosphate <=> Acyl phosphate + Acyl-carrier protein (R12240, EC 2.3.1.274). Catalysed by phosphate acyltransferase: plsX (EXZ61_15320).

The pathway described above: Glycerolipid metabolism - Rhodoferax aquaticus
KEGG pathway rhg00561
Class: Metabolism > Lipid metabolism
